GMP biosynthesis in Thioclava dalianensis

Class: Purine metabolism. Proteins placed by automatic annotation (unreviewed entries).

Sub-pathway: GMP from XMP (L-Gln route)
Step 1 of 1: GMP synthase (glutamine-hydrolyzing) (EC 6.3.5.2). Genes: guaA (DL1_20170, A0A074TEI7)
  XMP + L-glutamine + ATP + H2O = GMP + L-glutamate + AMP + diphosphate + 2 H(+) [RHEA:11680]
